Molybdopterin biosynthesis in Streptomyces nigrescens

Class: Cofactor biosynthesis. Proteins placed by automatic annotation (unreviewed entries).

Member: cyclic pyranopterin monophosphate synthase (EC 4.6.1.17). Genes: moaC (Sliba_45850, A0A640TML0)
  (8S)-3',8-cyclo-7,8-dihydroguanosine 5'-triphosphate = cyclic pyranopterin phosphate + diphosphate [RHEA:49580]
